Organism: Chromatium okenii. Proteins placed by automatic annotation (unreviewed entries).

Sub-pathway: UDP from UMP (UMPK route)
Step 1 of 1: UMP kinase (EC 2.7.4.22). Genes: pyrH (CXB77_14170, A0A2S7XNQ2)
  UMP + ATP = UDP + ADP [RHEA:24400]

Sub-pathway: CTP from UDP
Step 2 of 2: CTP synthase (glutamine hydrolyzing) (EC 6.3.4.2). Genes: pyrG (CXB77_17475, A0A2S7XMP2)
  UTP + L-glutamine + ATP + H2O = CTP + L-glutamate + ADP + phosphate + 2 H(+) [RHEA:26426]
  UTP + NH4(+) + ATP = CTP + ADP + phosphate + 2 H(+) [RHEA:16597]
  L-glutamine + H2O = L-glutamate + NH4(+) [RHEA:15889]

Pathway: CTP biosynthesis via de novo pathway (pyrimidine metabolism) in Chromatium okenii.
